Lysine biosynthesis in Rhodospirillum rubrum ATCC 11170

Genome GCF_000013085.1 (Alphaproteobacteria); 11 of 12 orthologous groups present.

- MetL1, Aspartate kinase (COG0527; EC 2.7.2.4): RRU_RS03870 (WP_011388501.1, 406 aa)
  L-aspartate + ATP = 4-phospho-L-aspartate + ADP
- Asd, Aspartate-semialdehyde dehydrogenase (COG0136; EC 1.2.1.11): RRU_RS06260 (WP_011388951.1, 345 aa)
  L-aspartate 4-semialdehyde + phosphate + NADP(+) = 4-phospho-L-aspartate + NADPH + H(+)
- DapA, 4-hydroxy-tetrahydrodipicolinate synthase (COG0329; EC 4.3.3.7): RRU_RS09675 (WP_011389618.1, 293 aa), RRU_RS10705 (WP_011389819.1, 304 aa), RRU_RS17285 (WP_011391089.1, 292 aa)
  L-aspartate 4-semialdehyde + pyruvate = (2S,4S)-4-hydroxy-2,3,4,5-tetrahydrodipicolinate + H2O + H(+)
- DapB, 4-hydroxy-tetrahydrodipicolinate reductase (COG0289; EC 1.17.1.8): RRU_RS00795 (WP_011387915.1, 265 aa)
  (1) (S)-2,3,4,5-tetrahydrodipicolinate + NAD(+) + H2O = (2S,4S)-4-hydroxy-2,3,4,5-tetrahydrodipicolinate + NADH + H(+). (2) (S)-2,3,4,5-tetrahydrodipicolinate + NADP(+) + H2O = (2S,4S)-4-hydroxy-2,3,4,5-tetrahydrodipicolinate + NADPH + H(+)
- DapD, Tetrahydrodipicolinate N-succinyltransferase (COG2171; EC 2.3.1.117): RRU_RS17975 (WP_011391226.1, 283 aa)
  (S)-2,3,4,5-tetrahydrodipicolinate + succinyl-CoA + H2O = (S)-2-succinylamino-6-oxoheptanedioate + CoA
- AbgB, N-acetyldiaminopimelate deacetylase (COG1473; EC 3.5.1.47): RRU_RS05150 (WP_011388739.1, 397 aa), RRU_RS09420 (WP_011389566.1, 388 aa), RRU_RS14810 (WP_011390621.1, 391 aa)
  N-acetyl-(2S,6S)-2,6-diaminopimelate + H2O = (2S,6S)-2,6-diaminopimelate + acetate
- DapF, Diaminopimelate epimerase (COG0253; EC 5.1.1.7): RRU_RS06195 (WP_011388938.1, 280 aa)
  (2S,6S)-2,6-diaminopimelate = meso-2,6-diaminopimelate
- LysA, Diaminopimelate decarboxylase (COG0019; EC 4.1.1.20): RRU_RS02090 (WP_011388155.1, 425 aa), RRU_RS08785 (WP_042440409.1, 376 aa), RRU_RS16180 (WP_011390883.1, 404 aa)
  meso-2,6-diaminopimelate + H(+) = L-lysine + CO2
- ARO8, 2-aminoadipate aminotransferase (COG1167; EC 2.6.1.39): RRU_RS05965 (WP_011388898.1, 496 aa), RRU_RS09985 (WP_011389678.1, 488 aa), RRU_RS15510 (WP_011390752.1, 411 aa), RRU_RS15710 (WP_237703781.1, 461 aa), RRU_RS19395 (WP_011391507.1, 462 aa)
  L-2-aminoadipate + 2-oxoglutarate = 2-oxoadipate + L-glutamate
- LysX, LysW-2-aminoadipate ligase (COG0189; EC 6.3.2.43): RRU_RS14275 (WP_011390574.1, 489 aa), RRU_RS19040 (WP_011391437.1, 318 aa)
  [amino-group carrier protein]-C-terminal-L-glutamate + L-2-aminoadipate + ATP = [amino-group carrier protein]-C-terminal-N-(1,4-dicarboxybutan-1-yl)-L-glutamine + ADP + phosphate + H(+)
- Saccharopine reductase, EC 1.5.1.10 (COG1748): RRU_RS14505 (WP_011390620.1, 380 aa)
Not found in this genome: Lys2b (COG3320)
